Tetrahydrofolate biosynthesis in Xylanimonas oleitrophica

Class: Cofactor biosynthesis. Proteins placed by automatic annotation (unreviewed entries).

Sub-pathway: 5,6,7,8-tetrahydrofolate from 7,8-dihydrofolate
Step 1 of 1: dihydrofolate reductase (EC 1.5.1.3). Genes: DNL40_04430 (A0A2W5WU86)
  (6S)-5,6,7,8-tetrahydrofolate + NADP(+) = 7,8-dihydrofolate + NADPH + H(+) [RHEA:15009]
